Organism: Thiocapsa marina 5811. Proteins placed by automatic annotation (unreviewed entries).

Other members. Genes: lspA (ThimaDRAFT_2240, F9UBD8)

Pathway: lipoprotein biosynthesis (signal peptide cleavage) (protein modification) in Thiocapsa marina 5811.
